Pathway: alpha-Linolenic acid metabolism - Sphingobacterium thalpophilum
KEGG pathway stha00592
Organism: Sphingobacterium thalpophilum (Prokaryotes > Bacteria > Bacteroidota > Sphingobacterium)
The steps and any description are KEGG's general ones. This genome's genes are matched to them by orthology.
Class: Metabolism > Lipid metabolism

[Reactions]
* 3-Oxo-OPC8-CoA => OPC6-CoA. OPC6-CoA + Acetyl-CoA <=> CoA + 3-Oxo-OPC8-CoA (R07891, EC 2.3.1.16). Catalysed by acetyl-CoA acyltransferase: thlA_1 (NCTC11429_01984).
* 3-Oxo-OPC6-CoA => OPC4-CoA. OPC4-CoA + Acetyl-CoA <=> CoA + 3-Oxo-OPC6-CoA (R07895, EC 2.3.1.16). Catalysed by acetyl-CoA acyltransferase: thlA_1.
* 3-Oxo-OPC4-CoA => (+)-7-Isojasmonic acid CoA. (+)-7-Isojasmonic acid CoA + Acetyl-CoA <=> CoA + 3-Oxo-OPC4-CoA (R07899, EC 2.3.1.16). Catalysed by acetyl-CoA acyltransferase: thlA_1.
